Molybdopterin biosynthesis in Streptomyces argyrophylli

Class: Cofactor biosynthesis. Proteins placed by automatic annotation (unreviewed entries).

Member: molybdopterin molybdotransferase (EC 2.10.1.1). Genes: HKX69_19875 (A0A6M4PKU3), HKX69_16980 (A0A6M4PLU8)
  adenylyl-molybdopterin + molybdate = Mo-molybdopterin + AMP + H(+) [RHEA:35047]
Member: GTP 3',8-cyclase (EC 4.1.99.22). Genes: moaA (HKX69_26990, A0A6M4PNB3)
  GTP + AH2 + S-adenosyl-L-methionine = (8S)-3',8-cyclo-7,8-dihydroguanosine 5'-triphosphate + 5'-deoxyadenosine + L-methionine + A + H(+) [RHEA:49576]
Member: cyclic pyranopterin monophosphate synthase (EC 4.6.1.17). Genes: moaC (HKX69_19880, A0A6M4PN70)
  (8S)-3',8-cyclo-7,8-dihydroguanosine 5'-triphosphate = cyclic pyranopterin phosphate + diphosphate [RHEA:49580]
Other members. Genes: HKX69_19885 (A0A6M4PLJ5)
